A KEGG organism pathway
Organism: Persicimonas caeni (Prokaryotes > Bacteria > Deltaproteobacteria > Persicimonas)
The steps and any description are KEGG's general ones. This genome's genes are matched to them by orthology.

Reactions
Acetoacetyl-[acp] <=> (3R)-3-Hydroxybutanoyl-[acyl-carrier protein]. (3R)-3-Hydroxybutanoyl-[acyl-carrier protein] + NADP+ <=> Acetoacetyl-[acp] + NADPH + H+ (R04533, EC 1.1.1.100). Catalysed by 3-oxoacyl-[acyl-carrier protein] reductase: FRD00_05590, FRD00_05900.
(3R)-3-Hydroxybutanoyl-[acyl-carrier protein] <=> But-2-enoyl-[acyl-carrier protein]. (3R)-3-Hydroxybutanoyl-[acyl-carrier protein] <=> But-2-enoyl-[acyl-carrier protein] + H2O (R04428, EC 4.2.1.59). Catalysed by 3-hydroxyacyl-[acyl-carrier-protein] dehydratase: FRD00_23130.
But-2-enoyl-[acyl-carrier protein] <=> Butyryl-[acp]. Butyryl-[acp] + NAD+ <=> But-2-enoyl-[acyl-carrier protein] + NADH + H+ (R04429, EC 1.3.1.9). Catalysed by enoyl-[acyl-carrier protein] reductase / trans-2-enoyl-CoA reductase (NAD+): FRD00_12975.
3-Oxohexanoyl-[acp] <=> (3R)-3-Hydroxyhexanoyl-[acyl-carrier protein]. (3R)-3-Hydroxyhexanoyl-[acyl-carrier protein] + NADP+ <=> 3-Oxohexanoyl-[acp] + NADPH + H+ (R04953, EC 1.1.1.100). Catalysed by 3-oxoacyl-[acyl-carrier protein] reductase: FRD00_05590, FRD00_05900.
(3R)-3-Hydroxyhexanoyl-[acyl-carrier protein] <=> trans-Hex-2-enoyl-[acp]. (3R)-3-Hydroxyhexanoyl-[acyl-carrier protein] <=> trans-Hex-2-enoyl-[acp] + H2O (R04954, EC 4.2.1.59). Catalysed by 3-hydroxyacyl-[acyl-carrier-protein] dehydratase: FRD00_23130.
trans-Hex-2-enoyl-[acp] <=> Hexanoyl-[acp]. Hexanoyl-[acp] + NAD+ <=> trans-Hex-2-enoyl-[acp] + NADH + H+ (R04955, EC 1.3.1.9). Catalysed by enoyl-[acyl-carrier protein] reductase / trans-2-enoyl-CoA reductase (NAD+): FRD00_12975.
3-Oxooctanoyl-[acp] <=> (3R)-3-Hydroxyoctanoyl-[acyl-carrier protein]. (3R)-3-Hydroxyoctanoyl-[acyl-carrier protein] + NADP+ <=> 3-Oxooctanoyl-[acp] + NADPH + H+ (R04536, EC 1.1.1.100). Catalysed by 3-oxoacyl-[acyl-carrier protein] reductase: FRD00_05590, FRD00_05900.
(3R)-3-Hydroxyoctanoyl-[acyl-carrier protein] <=> trans-Oct-2-enoyl-[acp]. (3R)-3-Hydroxyoctanoyl-[acyl-carrier protein] <=> trans-Oct-2-enoyl-[acp] + H2O (R04537, EC 4.2.1.59). Catalysed by 3-hydroxyacyl-[acyl-carrier-protein] dehydratase: FRD00_23130.
trans-Oct-2-enoyl-[acp] <=> Octanoyl-[acp]. Octanoyl-[acp] + NAD+ <=> trans-Oct-2-enoyl-[acp] + NADH + H+ (R04958, EC 1.3.1.9). Catalysed by enoyl-[acyl-carrier protein] reductase / trans-2-enoyl-CoA reductase (NAD+): FRD00_12975.
3-Oxodecanoyl-[acp] <=> (3R)-3-Hydroxydecanoyl-[acyl-carrier protein]. (3R)-3-Hydroxydecanoyl-[acyl-carrier protein] + NADP+ <=> 3-Oxodecanoyl-[acp] + NADPH (R04534, EC 1.1.1.100). Catalysed by 3-oxoacyl-[acyl-carrier protein] reductase: FRD00_05590, FRD00_05900.
(3R)-3-Hydroxydecanoyl-[acyl-carrier protein] <=> trans-Dec-2-enoyl-[acp]. (3R)-3-Hydroxydecanoyl-[acyl-carrier protein] <=> trans-Dec-2-enoyl-[acp] + H2O (R04535, EC 4.2.1.59). Catalysed by 3-hydroxyacyl-[acyl-carrier-protein] dehydratase: FRD00_23130.
trans-Dec-2-enoyl-[acp] <=> Decanoyl-[acp]. Decanoyl-[acp] + NAD+ <=> trans-Dec-2-enoyl-[acp] + NADH + H+ (R04961, EC 1.3.1.9). Catalysed by enoyl-[acyl-carrier protein] reductase / trans-2-enoyl-CoA reductase (NAD+): FRD00_12975.
3-Oxododecanoyl-[acp] <=> (3R)-3-Hydroxydodecanoyl-[acyl-carrier protein]. (3R)-3-Hydroxydodecanoyl-[acyl-carrier protein] + NADP+ <=> 3-Oxododecanoyl-[acp] + NADPH + H+ (R04964, EC 1.1.1.100). Catalysed by 3-oxoacyl-[acyl-carrier protein] reductase: FRD00_05590, FRD00_05900.
(3R)-3-Hydroxydodecanoyl-[acyl-carrier protein] <=> trans-Dodec-2-enoyl-[acp]. (3R)-3-Hydroxydodecanoyl-[acyl-carrier protein] <=> trans-Dodec-2-enoyl-[acp] + H2O (R04965, EC 4.2.1.59). Catalysed by 3-hydroxyacyl-[acyl-carrier-protein] dehydratase: FRD00_23130.
trans-Dodec-2-enoyl-[acp] <=> Dodecanoyl-[acyl-carrier protein]. Dodecanoyl-[acyl-carrier protein] + NAD+ <=> trans-Dodec-2-enoyl-[acp] + NADH + H+ (R04724, EC 1.3.1.9). Catalysed by enoyl-[acyl-carrier protein] reductase / trans-2-enoyl-CoA reductase (NAD+): FRD00_12975.
3-Oxotetradecanoyl-[acp] <=> (3R)-3-Hydroxytetradecanoyl-[acyl-carrier protein]. (3R)-3-Hydroxytetradecanoyl-[acyl-carrier protein] + NADP+ <=> 3-Oxotetradecanoyl-[acp] + NADPH + H+ (R04566, EC 1.1.1.100). Catalysed by 3-oxoacyl-[acyl-carrier protein] reductase: FRD00_05590, FRD00_05900.
(3R)-3-Hydroxytetradecanoyl-[acyl-carrier protein] <=> trans-Tetradec-2-enoyl-[acp]. (3R)-3-Hydroxytetradecanoyl-[acyl-carrier protein] <=> trans-Tetradec-2-enoyl-[acp] + H2O (R04568, EC 4.2.1.59). Catalysed by 3-hydroxyacyl-[acyl-carrier-protein] dehydratase: FRD00_23130.
trans-Tetradec-2-enoyl-[acp] <=> Tetradecanoyl-[acp]. Tetradecanoyl-[acp] + NAD+ <=> trans-Tetradec-2-enoyl-[acp] + NADH + H+ (R04966, EC 1.3.1.9). Catalysed by enoyl-[acyl-carrier protein] reductase / trans-2-enoyl-CoA reductase (NAD+): FRD00_12975.
3-Oxohexadecanoyl-[acp] <=> (3R)-3-Hydroxypalmitoyl-[acyl-carrier protein]. (3R)-3-Hydroxypalmitoyl-[acyl-carrier protein] + NADP+ <=> 3-Oxohexadecanoyl-[acp] + NADPH + H+ (R04543, EC 1.1.1.100). Catalysed by 3-oxoacyl-[acyl-carrier protein] reductase: FRD00_05590, FRD00_05900.
(3R)-3-Hydroxypalmitoyl-[acyl-carrier protein] <=> trans-Hexadec-2-enoyl-[acp]. (3R)-3-Hydroxypalmitoyl-[acyl-carrier protein] <=> trans-Hexadec-2-enoyl-[acp] + H2O (R04544, EC 4.2.1.59). Catalysed by 3-hydroxyacyl-[acyl-carrier-protein] dehydratase: FRD00_23130.
trans-Hexadec-2-enoyl-[acp] <=> Hexadecanoyl-[acp]. Hexadecanoyl-[acp] + NAD+ <=> trans-Hexadec-2-enoyl-[acp] + NADH + H+ (R04969, EC 1.3.1.9). Catalysed by enoyl-[acyl-carrier protein] reductase / trans-2-enoyl-CoA reductase (NAD+): FRD00_12975.
Acetyl-CoA <=> Malonyl-CoA. ATP + Acetyl-CoA + HCO3- <=> ADP + Orthophosphate + Malonyl-CoA (R00742, EC 6.4.1.2). Catalysed by acetyl-CoA carboxylase, biotin carboxylase subunit: accC (FRD00_07945); acetyl-CoA carboxylase biotin carboxyl carrier protein: FRD00_28960.
Acetyl-CoA + Malonyl-[acyl-carrier protein] => Acetoacetyl-[acp]. Acetyl-CoA + Malonyl-[acyl-carrier protein] <=> Acetoacetyl-[acp] + CoA + CO2 (R10707, EC 2.3.1.180). Catalysed by 3-oxoacyl-[acyl-carrier-protein] synthase III: FRD00_18320.
Hexadecanoic acid => Palmitoyl-CoA. ATP + Hexadecanoic acid + CoA <=> AMP + Palmitoyl-CoA + Diphosphate (R01280, EC 6.2.1.3). Catalysed by long-chain-fatty-acid---CoA ligase: FRD00_05855, FRD00_05915, FRD00_11790, FRD00_14630, FRD00_17295, FRD00_19120, FRD00_19960, FRD00_27130, FRD00_28855.
3-Oxoacyl-[acyl-carrier protein] <=> (3R)-3-Hydroxyacyl-[acyl-carrier protein]. (3R)-3-Hydroxyacyl-[acyl-carrier protein] + NADP+ <=> 3-Oxoacyl-[acyl-carrier protein] + NADPH + H+ (R02767, EC 1.1.1.100). Catalysed by 3-oxoacyl-[acyl-carrier protein] reductase: FRD00_05590, FRD00_05900.
(3R)-3-Hydroxyacyl-[acyl-carrier protein] <=> trans-2,3-Dehydroacyl-[acyl-carrier protein]. (3R)-3-Hydroxyacyl-[acyl-carrier protein] <=> trans-2,3-Dehydroacyl-[acyl-carrier protein] + H2O (R10208, EC 4.2.1.59). Catalysed by 3-hydroxyacyl-[acyl-carrier-protein] dehydratase: FRD00_23130.
trans-2,3-Dehydroacyl-[acyl-carrier protein] <=> Acyl-[acyl-carrier protein]. Acyl-[acyl-carrier protein] + NAD+ <=> trans-2,3-Dehydroacyl-[acyl-carrier protein] + NADH + H+ (R01403, EC 1.3.1.9). Catalysed by enoyl-[acyl-carrier protein] reductase / trans-2-enoyl-CoA reductase (NAD+): FRD00_12975.
3-Oxostearoyl-[acp] <=> (3R)-3-Hydroxyoctadecanoyl-[acyl-carrier protein]. 3-Oxostearoyl-[acp] + NADPH + H+ <=> (3R)-3-Hydroxyoctadecanoyl-[acyl-carrier protein] + NADP+ (R07763, EC 1.1.1.100). Catalysed by 3-oxoacyl-[acyl-carrier protein] reductase: FRD00_05590, FRD00_05900.
(3R)-3-Hydroxyoctadecanoyl-[acyl-carrier protein] <=> (2E)-Octadecenoyl-[acp]. (3R)-3-Hydroxyoctadecanoyl-[acyl-carrier protein] <=> (2E)-Octadecenoyl-[acp] + H2O (R07764, EC 2.3.1.-, 4.2.1.-). Catalysed by 3-hydroxyacyl-[acyl-carrier-protein] dehydratase: FRD00_23130.
Long-chain fatty acid => Long-chain acyl-CoA. ATP + Long-chain fatty acid + CoA <=> AMP + Diphosphate + Long-chain acyl-CoA (R00390, EC 6.2.1.3). Catalysed by long-chain-fatty-acid---CoA ligase: FRD00_05855, FRD00_05915, FRD00_11790, FRD00_14630, FRD00_17295, FRD00_19120, FRD00_19960, FRD00_27130, FRD00_28855.

Other genes on the map
FRD00_23790: acyl carrier protein [K02078]

The pathway described above: Fatty acid biosynthesis - Persicimonas caeni
KEGG pathway pcay00061
Class: Metabolism > Lipid metabolism

Modules complete in this genome
beta-Oxidation, acyl-CoA synthesis (M00086)
